Pathway: Fructose and mannose metabolism - Moschus berezovskii (Chinese forest musk deer)
KEGG pathway mbez00051
Organism: Moschus berezovskii (Chinese forest musk deer) (Eukaryotes > Animals > Mammals > Artiodactyla)
Genes are placed on KEGG's reference pathway by orthology. The organism may not use every step.
Class: Metabolism > Carbohydrate metabolism

GDP-Man biosynthesis, Man => GDP-Man (module M01015, complete in this genome)
1) D-Mannose => D-Mannose 6-phosphate. ATP + D-Mannose <=> ADP + D-Mannose 6-phosphate (R01326, EC 2.7.1.1). Catalysed by hexokinase: HK2 (129539870), HK1 (129555765), HKDC1 (129555768), HK3 (129558668).
2) D-Mannose 6-phosphate <=> D-Mannose 1-phosphate (R01818, EC 5.4.2.8). Catalysed by phosphomannomutase: PMM1 (129536552), PMM2 (129545360), 129556463.
3) D-Mannose 1-phosphate => GDP-mannose. GTP + D-Mannose 1-phosphate <=> Diphosphate + GDP-mannose (R00885, EC 2.7.7.13). Catalysed by mannose-1-phosphate guanylyltransferase: GMPPA (129538269), GMPPB (129547846).

GDP-L-Fuc biosynthesis, GDP-Man => GDP-L-Fuc (module M01016, complete in this genome)
1) GDP-mannose => GDP-4-dehydro-6-deoxy-D-mannose. GDP-mannose <=> GDP-4-dehydro-6-deoxy-D-mannose + H2O (R00888, EC 4.2.1.47). Catalysed by GDPmannose 4,6-dehydratase: GMDS (129543472).
2) GDP-4-dehydro-6-deoxy-D-mannose => GDP-L-fucose. GDP-L-fucose + NADP+ <=> GDP-4-dehydro-6-deoxy-D-mannose + NADPH + H+ (R05692, EC 1.1.1.271). Catalysed by GDP-L-fucose synthase: GFUS (129560235).

Further reactions
* D-Fructose 6-phosphate <=> D-Mannose 6-phosphate. D-Mannose 6-phosphate <=> D-Fructose 6-phosphate (R00772, EC 5.3.1.8). Catalysed by mannose-6-phosphate isomerase: MPI (129550454).
* D-Fructose => D-Fructose 6-phosphate. ATP + D-Fructose <=> ADP + D-Fructose 6-phosphate (R00760, EC 2.7.1.1). Catalysed by hexokinase: HK2, HK1, HKDC1, HK3.
* D-Fructose 6-phosphate => D-Fructose 1,6-bisphosphate. ATP + D-Fructose 6-phosphate <=> ADP + D-Fructose 1,6-bisphosphate (R00756, EC 2.7.1.11). Catalysed by 6-phosphofructokinase 1: PFKM (129537193), PFKL (129548422), PFKP (129559779).
* D-Fructose 1,6-bisphosphate => D-Fructose 6-phosphate. D-Fructose 1,6-bisphosphate + H2O <=> D-Fructose 6-phosphate + Orthophosphate (R00762, EC 3.1.3.11). Catalysed by fructose-1,6-bisphosphatase I: FBP2 (129556984), FBP1 (129557381).
* D-Fructose 1,6-bisphosphate <=> D-Glyceraldehyde 3-phosphate. D-Fructose 1,6-bisphosphate <=> Glycerone phosphate + D-Glyceraldehyde 3-phosphate (R01068, EC 4.1.2.13). Catalysed by fructose-bisphosphate aldolase, class I: ALDOC (129536842), ALDOA (129545504).
* D-Glyceraldehyde 3-phosphate <=> Glycerone phosphate (R01015, EC 5.3.1.1). Catalysed by triosephosphate isomerase (TIM): TPI1 (129536799).
* beta-D-Fructose 2,6-bisphosphate => D-Fructose 6-phosphate. beta-D-Fructose 2,6-bisphosphate + H2O <=> D-Fructose 6-phosphate + Orthophosphate (R00763, EC 3.1.3.46). Catalysed by 6-phosphofructo-2-kinase / fructose-2,6-biphosphatase 3: PFKFB3 (129556796); fructose-2,6-bisphosphatase: TIGAR (129536536); 6-phosphofructo-2-kinase / fructose-2,6-biphosphatase 1: PFKFB1 (129535037); 6-phosphofructo-2-kinase / fructose-2,6-biphosphatase 2: PFKFB2 (129551723); 6-phosphofructo-2-kinase / fructose-2,6-biphosphatase 4: PFKFB4 (129547806).
* D-Fructose => D-Fructose 1-phosphate. ATP + D-Fructose <=> ADP + D-Fructose 1-phosphate (R00866, EC 2.7.1.3). Catalysed by ketohexokinase: KHK (129539300).
* D-Fructose 1-phosphate <=> Glycerone phosphate + D-Glyceraldehyde (R02568, EC 4.1.2.13). Catalysed by fructose-bisphosphate aldolase, class I: ALDOC, ALDOA.
* D-Glyceraldehyde => D-Glyceraldehyde 3-phosphate. ATP + D-Glyceraldehyde <=> ADP + D-Glyceraldehyde 3-phosphate (R01059, EC 2.7.1.28). Catalysed by triose/dihydroxyacetone kinase / FAD-AMP lyase (cyclizing): TKFC (129548895).
* beta-D-Fructose 2,6-bisphosphate => beta-D-Fructose 6-phosphate. beta-D-Fructose 2,6-bisphosphate + H2O <=> beta-D-Fructose 6-phosphate + Orthophosphate (R02731, EC 3.1.3.46). Catalysed by 6-phosphofructo-2-kinase / fructose-2,6-biphosphatase 3: PFKFB3; fructose-2,6-bisphosphatase: TIGAR.
* D-Sorbitol <=> D-Fructose. D-Sorbitol + NAD+ <=> D-Fructose + NADH + H+ (R00875, EC 1.1.1.14). Catalysed by L-iditol 2-dehydrogenase: SORD (129563015).
* D-Sorbitol <=> alpha-D-Glucose. D-Sorbitol + NADP+ <=> alpha-D-Glucose + NADPH + H+ (R01787, EC 1.1.1.21). Catalysed by aldehyde reductase: 129552114, AKR1B1 (129552665), 129559930.
* L-Fucose => L-Fucose 1-phosphate. ATP + L-Fucose <=> ADP + L-Fucose 1-phosphate (R03161, EC 2.7.1.52). Catalysed by fucokinase: FCSK (129547280).
* L-Fucose => L-Fucono-1,5-lactone. L-Fucose + NAD+ <=> L-Fucono-1,5-lactone + NADH + H+ (R08926, EC 1.1.1.122). Catalysed by D-threo-aldose 1-dehydrogenase: HSD17B14 (129546578).
* L-Fuconate => 2-Dehydro-3-deoxy-L-fuconate. L-Fuconate <=> 2-Dehydro-3-deoxy-L-fuconate + H2O (R03688, EC 4.2.1.68). Catalysed by L-fuconate dehydratase: ENOSF1 (129549753).
* alpha-L-Fucopyranose <=> beta-L-Fucopyranose (R10764, EC 5.1.3.29). Catalysed by L-fucose mutarotase: FUOM (129555227).

Modules complete in this genome
* GDP-L-Fuc biosynthesis, GDP-Man => GDP-L-Fuc (M01016)
* GDP-Man biosynthesis, Man => GDP-Man (M01015)
* GDP-Man biosynthesis, Fru-6P => GDP-Man (M01000)
